7,8-dihydroneopterin triphosphate biosynthesis in Hyphomonas hirschiana VP5

Class: Cofactor biosynthesis. Proteins placed by automatic annotation (unreviewed entries).

Sub-pathway: 7,8-dihydroneopterin triphosphate from GTP
Step 1 of 1: GTP cyclohydrolase I (EC 3.5.4.16). Genes: folE (HHI_16682, A0A059F8K6)
  GTP + H2O = 7,8-dihydroneopterin 3'-triphosphate + formate + H(+) [RHEA:17473]
